One subsystem of EMBL GEMs Streptomyces noursei ATCC 11455, a genome-scale metabolic model of Streptomyces noursei ATCC 11455: 4 reactions and 3 genes.
The model file names no subsystems; reactions are grouped by the subsystem or pathway that their identifiers have in BiGG, VMH, KEGG or MetaCyc, so a group may be only a fragment of its pathway.

- Cyanate [extracellular space] + H+ [extracellular space] → Cyanate [cytosol] + H+ [cytosol]. Cyanate transport via proton symport, encoded by WP_099055691.1.
- D-Glucarate [extracellular space] + H+ [extracellular space] ⇌ D-Glucarate [cytosol] + H+ [cytosol]. D-glucarate transport via proton symport, reversible, encoded by WP_099055841.1.
- 3-hydroxycinnamic acid [extracellular space] + H+ [extracellular space] ⇌ 3-hydroxycinnamic acid [cytosol] + H+ [cytosol]. 3-hydroxycinnamic acid transport via proton symport, reversible, encoded by WP_067358499.1.
- 3-(3-hydroxy-phenyl)propionate [extracellular space] + H+ [extracellular space] ⇌ 3-(3-hydroxy-phenyl)propionate [cytosol] + H+ [cytosol]. 3-(3-hydroxyphenyl)propionate transport via proton symport, reversible, encoded by WP_067358499.1.

Subsystem: Putative Transporters